Vesicle trafficking > multi-pathway trafficking regulation > vesicle tethering > RAB5-RAB7-dependent pathway > RAB5 nucleotide exchange factor (VPS9)
Zea mays, MapMan bin assignment (MapMan store resource 537)

Identifier: 22.5.2.5.2
Parent bin: Vesicle trafficking > multi-pathway trafficking regulation > vesicle tethering > RAB5-RAB7-dependent pathway

Genes assigned to this bin (9):
- Zm00001d020119
- LOC100191594 (uncharacterized LOC100191594)
- LOC100216675 (uncharacterized LOC100216675)
- LOC100273143 (uncharacterized LOC100273143)
- Zm00001d007243
- LOC103640344 (vacuolar protein sorting-associated protein 9A)
- LOC103638692 (uncharacterized LOC103638692)
- Zm00001d004675
- Zm00001d004146
